Col4a6
Organism: Rattus norvegicus (translated from human by orthology)
Identifier: A0A0G2K601

Regulation collected from pathway and interaction resources:
1. Vwf acts on Col4a6 [Cellinker; PMID 19286885]
2. A0A0G2JSI8 regulates transcription of Col4a6 [HTRIdb; PMID 20610535]
3. Binding partners, no direction known: A6IB94 [HPRD, SPIKE; PMID 7500359, 16713569]; A6JXD0 [HPRD, SPIKE; PMID 9878537, 16189514]; App [HINT, HPRD, SPIKE; PMID 21832049, 9136074, 16189514]; Dcn [HPRD, SPIKE; PMID 10382266, 16189514]; Matn2 [HPRD, SPIKE; PMID 12180907, 16713569]; Osm [HPRD, SPIKE; PMID 11711546, 16189514]; Serpine2 [HPRD, SPIKE; PMID 8006028, 16189514]